Organism: Utricularia gibba
Source: MapMan bin assignment (PLAZA 5.0)

Genes assigned to this bin (2):
- unitig_578.g15800
- unitig_8.g3937

MapMan bin: Solute transport > carrier-mediated transport > MFS superfamily > nitrate transporter (NRT2)
Identifier: 24.2.2.10
Parent bin: Solute transport > carrier-mediated transport > MFS superfamily
